Organism: Butyricicoccus porcorum. Proteins placed by automatic annotation (unreviewed entries).

Other members. Genes: CBW42_07780 (A0A252F4L5)

Pathway: tricarboxylic acid cycle (carbohydrate metabolism) in Butyricicoccus porcorum.
